Pathway: beta-Alanine metabolism - Natronorubrum bangense
KEGG pathway nbg00410
Organism: Natronorubrum bangense (Prokaryotes > Archaea > Methanobacteriota > Natronorubrum)
Projected from a reference pathway through KEGG orthologs, so not all of it need apply to this organism.
Class: Metabolism > Metabolism of other amino acids

Reactions:
  3-Oxopropanoate => Acetyl-CoA. 3-Oxopropanoate + CoA + NAD+ <=> Acetyl-CoA + CO2 + NADH + H+ (R00705, EC 1.2.1.18, 1.2.1.27). Catalysed by malonate-semialdehyde dehydrogenase (acetylating) / methylmalonate-semialdehyde dehydrogenase: mmsA (DV706_21475).
  3-Oxopropanoate => Acetyl-CoA. 3-Oxopropanoate + CoA + NADP+ <=> Acetyl-CoA + CO2 + NADPH + H+ (R00706, EC 1.2.1.18). Catalysed by malonate-semialdehyde dehydrogenase (acetylating) / methylmalonate-semialdehyde dehydrogenase: mmsA.
  beta-Alanine <=> 3-Oxopropanoate. beta-Alanine + 2-Oxoglutarate <=> 3-Oxopropanoate + L-Glutamate (R00908, EC 2.6.1.19, 2.6.1.55). Catalysed by 4-aminobutyrate aminotransferase: DV706_13515, DV706_10690; taurine---2-oxoglutarate transaminase: DV706_21470.
  beta-Alanine => D-4'-Phosphopantothenate. ATP + (R)-4-Phosphopantoate + beta-Alanine <=> AMP + Diphosphate + D-4'-Phosphopantothenate (R09379, EC 6.3.2.36). Catalysed by 4-phosphopantoate---beta-alanine ligase: DV706_10945.
  L-Aspartate => beta-Alanine. L-Aspartate <=> beta-Alanine + CO2 (R00489, EC 4.1.1.11). Catalysed by tyrosine decarboxylase / aspartate 1-decarboxylase: mfnA (DV706_03355).
  5,6-Dihydrouracil <=> 3-Ureidopropionate. 5,6-Dihydrouracil + H2O <=> 3-Ureidopropionate (R02269, EC 3.5.2.2). Catalysed by dihydropyrimidinase: DV706_21505.
  3-Ureidopropionate <=> beta-Alanine. 3-Ureidopropionate + H2O <=> beta-Alanine + CO2 + Ammonia (R00905, EC 3.5.1.6). Catalysed by beta-ureidopropionase / N-carbamoyl-L-amino-acid hydrolase: DV706_21485, DV706_09645.
  3-Aminopropanal => beta-Alanine. 3-Aminopropanal + NAD+ + H2O <=> beta-Alanine + NADH + H+ (R00904, EC 1.2.1.3). Catalysed by aldehyde dehydrogenase (NAD+): DV706_01565, DV706_15880, DV706_01390, DV706_15705, DV706_17325, DV706_09875.
  4-Aminobutyraldehyde => 4-Aminobutanoate. 4-Aminobutyraldehyde + NAD+ + H2O <=> 4-Aminobutanoate + NADH + H+ (R02549, EC 1.2.1.3). Catalysed by aldehyde dehydrogenase (NAD+): DV706_01565, DV706_15880, DV706_01390, DV706_15705, DV706_17325, DV706_09875.
  1,3-Diaminopropane => 3-Aminopropanal. 1,3-Diaminopropane + Oxygen + H2O <=> 3-Aminopropanal + Ammonia + Hydrogen peroxide (R03139, EC 1.4.3.21). Catalysed by primary-amine oxidase: tynA (DV706_04400), tynA (DV706_02140).
